CTP biosynthesis via salvage pathway in Flavobacterium defluvii

Class: Pyrimidine metabolism. Proteins placed by automatic annotation (unreviewed entries).

Sub-pathway: CTP from cytidine
Step 1 of 3: uridine/cytidine kinase (EC 2.7.1.48). Genes: SAMN05443663_10715 (A0A1M5S577)
  uridine + ATP = UMP + ADP + H(+) [RHEA:16825]
  cytidine + ATP = CMP + ADP + H(+) [RHEA:24674]
